EMBL GEMs Anaerococcus mediterraneensis Marseille P2765: Galactose metabolism
Organism: Anaerococcus mediterraneensis Marseille P2765
3 reactions.
The model file names no subsystems; reactions are grouped by the subsystem or pathway that their identifiers have in BiGG, VMH, KEGG or MetaCyc, so a group may be only a fragment of its pathway.

- Alpha-D-Galactose 1-phosphate + H+ + UTP <=> Diphosphate + UDPgalactose in the cytosol. Galactose 1 phosphate uridylyltransferase (EC 2.7.7.64), no gene assigned.
- H2O + Tryptophanyl-beta-D-glucuronide => D-Glucuronate + H+ + L-Tryptophan in the cytosol. Beta-glucuronidase (tryptophanyl), no gene assigned.
- L-Tryptophan + UDP-D-glucuronate <=> UDP + Tryptophanyl-beta-D-glucuronide in the cytosol. Glucuronosyltransferase (tryptophanyl), no gene assigned.